Organism: Panacagrimonas perspica. Proteins placed by automatic annotation (unreviewed entries).

Sub-pathway: D-alanine from L-alanine
Step 1 of 1: alanine racemase (EC 5.1.1.1). Genes: DFR24_4891 (A0A4R7NNZ1)
  L-alanine = D-alanine [RHEA:20249]

Pathway: D-alanine biosynthesis (amino-acid biosynthesis) in Panacagrimonas perspica.
